Reactions with no subsystem in Maritimibacter alkaliphilus HTCC2654
Subsystem of EMBL GEMs Maritimibacter alkaliphilus HTCC2654, a genome-scale metabolic model of Maritimibacter alkaliphilus HTCC2654. It holds 19 reactions and 10 genes.

reaction | equation | compartment | EC | gene rule | PMID
3 hydroxyacyl CoA dehydratase  3 hydroxydodecanoyl CoA | (S)-3-Hydroxydodecanoyl-CoA <-> H2O + Trans Dodec 2 enoyl CoA | cytosol | - | WP_008330240.1 or WP_008330763.1 | -
NAD(P)H-flavin oxidoreductase | Reduced FMN + NADP+ -> FMN + H+ + NADPH | cytosol | 1.5.1.39 | WP_008331702.1 | -
Glutaredoxin reductase | Glutaredoxin (oxidized) + 2 Reduced glutathione -> Glutaredoxin (reduced) + Oxidized glutathione | cytosol | 1.8.4.2 | WP_008332471.1 | -
3 hydroxyacyl CoA dehydrogenase  acetoacetyl CoA | Acetoacetyl-CoA + H+ + NADH <-> NAD+ + S 3 Hydroxybutyryl CoA | cytosol | - | WP_040885048.1 | -
3 hydroxyacyl CoA dehydratase  3 hydroxybutanoyl CoA | S 3 Hydroxybutyryl CoA <-> Crotonoyl-CoA + H2O | cytosol | - | WP_008330240.1 or WP_008330763.1 | -
HOPNTAL3 | 4-Hydroxy-2-oxopentanoate -> Acetaldehyde + Pyruvate | cytosol | 4.1.3.39 | - | -
IMP cyclohydrolase | 5-Formamido-1-(5-phospho-D-ribosyl)imidazole-4-carboxamide -> H2O + IMP | cytosol | 3.5.4.10 | WP_008331951.1 | -
3-ketoacyl-CoA thiolase | 3-Oxohexanoyl-CoA + CoA -> Acetyl-CoA + Butanoyl-CoA | cytosol | 2.3.1.9 | WP_008332057.1 or WP_008333283.1 | -
Hydroxymethylglutaryl CoA synthase (ir) | Acetoacetyl-CoA + Acetyl-CoA + H2O -> CoA + H+ + Hydroxymethylglutaryl CoA | cytosol | 2.3.3.10 | - | -
3-ketoacyl-CoA thiolase | 3-Oxooctanoyl-CoA + CoA -> Acetyl-CoA + Hexanoyl-CoA (n-C6:0CoA) | cytosol | 2.3.1.9 | WP_008332057.1 | -
3-ketoacyl-CoA thiolase | 3-Oxodecanoyl-CoA + CoA -> Acetyl-CoA + Octanoyl-CoA (n-C8:0CoA) | cytosol | 2.3.1.9 | WP_008332057.1 | -
3-ketoacyl-CoA thiolase | 3-Oxododecanoyl-CoA + CoA -> Acetyl-CoA + Decanoyl-CoA (n-C10:0CoA) | cytosol | 2.3.1.9 | WP_008332057.1 | -
3-ketoacyl-CoA thiolase | 3-Oxotetradecanoyl-CoA + CoA -> Acetyl-CoA + Dodecanoyl-CoA (n-C12:0CoA) | cytosol | 2.3.1.9 | WP_008332057.1 | -
3-ketoacyl-CoA thiolase | 3-Oxohexadecanoyl-CoA + CoA -> Acetyl-CoA + Tetradecanoyl-CoA (n-C14:0CoA) | cytosol | 2.3.1.9 | WP_008332057.1 | -
Phosphoglycerate kinase | 3-Phospho-D-glyceroyl phosphate + ADP <-> 3-Phospho-D-glycerate + ATP | cytosol | - | WP_008329334.1 | -
Cystathionine g lyase | H2O + L Cystathionine -> 2-Oxobutanoate + L-Cysteine + Ammonium | cytosol | - | WP_008334768.1 | -
Biomass reaction | 0.000215957 10-Formyltetrahydrofolate + 0.497466 L-Alanine + 0.000215957 S-Adenosyl-L-methionine + 0.286451 L-Arginine + 0.233442 L-Asparagine + 0.233442 L-Aspartate + 52.4155 ATP + 0.00504062 Calcium + 0.00504062 Chloride + 0.000557809 CoA + 9.68419e-05 Co2+ + 0.129292 CTP + 0.000686609 Cu2+ + 0.0886878 L-Cysteine + 0.0253397 DATP + 0.0261638 DCTP + 0.0261638 DGTP + 0.0253397 DTTP + 0.000215957 FAD + 0.00650293 Fe2+ + 0.00756142 Fe3+ + 0.254849 L-Glutamine + 0.254849 L-Glutamate + 0.59329 Glycine + 0.208303 GTP + 47.0666 H2O + 0.0917461 L-Histidine + 0.281354 L-Isoleucine + 0.189029 Potassium + 0.436303 L-Leucine + 0.332324 L-Lysine + 0.148832 L-Methionine + 0.00840103 Magnesium + 0.000215957 5,10-Methylenetetrahydrofolate + 0.000669178 Mn2+ + 9.68419e-05 Menaquinol 8 + 0.00177318 NAD+ + 0.000432883 NADP+ + 0.179414 L-Phenylalanine + 0.214074 L-Proline + 0.000215957 Pyridoxal 5'-phosphate + 0.000215957 Riboflavin + 0.208977 L-Serine + 0.004201 Sulfate + 0.000215957 5,6,7,8-Tetrahydrofolate + 0.000215957 Thiamine diphosphate + 0.245675 L-Threonine + 0.0550478 L-Tryptophan + 0.133541 L-Tyrosine + 0.0968419 Undecaprenyl-diphospho-N-acetylmuramoyl-(N-acetylglucosamine)-L-ala-D-glu-meso-2,6-diaminopimeloyl-D-ala-D-ala + 0.139553 UTP + 0.409798 L-Valine + 0.000330231 Zinc -> 52.2462 ADP + 52.2462 H+ + 52.242 Phosphate + 0.749462 Diphosphate | cytosol | - | - | -
Cystathionine b lyase | H2O + L Cystathionine -> L-Homocysteine + Ammonium + Pyruvate | cytosol | - | WP_008334768.1 | -
Cystathionine b synthase | L-Homocysteine + L-Serine -> H2O + L Cystathionine | cytosol | - | - | -

Genes: WP_008334768.1, WP_008330240.1, WP_008330763.1, WP_008331702.1, WP_008332471.1, WP_040885048.1, WP_008331951.1, WP_008332057.1, WP_008333283.1, WP_008329334.1